Organism: Thermohalobacter berrensis. Proteins placed by automatic annotation (unreviewed entries).

Sub-pathway: UDP from UMP (UMPK route)
Step 1 of 1: UMP kinase (EC 2.7.4.22). Genes: pyrH (BET03_01130, A0A419TAG2)
  UMP + ATP = UDP + ADP [RHEA:24400]

Sub-pathway: CTP from UDP
Step 2 of 2: CTP synthase (glutamine hydrolyzing) (EC 6.3.4.2). Genes: pyrG (BET03_08945, A0A419T7V0)
  UTP + L-glutamine + ATP + H2O = CTP + L-glutamate + ADP + phosphate + 2 H(+) [RHEA:26426]
  UTP + NH4(+) + ATP = CTP + ADP + phosphate + 2 H(+) [RHEA:16597]
  L-glutamine + H2O = L-glutamate + NH4(+) [RHEA:15889]

Pathway: CTP biosynthesis via de novo pathway (pyrimidine metabolism) in Thermohalobacter berrensis.
